Pentose and glucuronate interconversion in Schaedlerella arabinosiphila

Class: Carbohydrate metabolism. Proteins placed by automatic annotation (unreviewed entries).

Member: glucuronate isomerase (EC 5.3.1.12). Genes: uxaC (EBB54_25685, A0A3R8M247), uxaC (EBB54_18535, A0A426DJR8)
  D-glucuronate = D-fructuronate [RHEA:13049]
  aldehydo-D-galacturonate = keto-D-tagaturonate [RHEA:27702]
Member: mannonate dehydratase (EC 4.2.1.8). Genes: uxuA (EBB54_25680, N2AFI2)
  D-mannonate = 2-dehydro-3-deoxy-D-gluconate + H2O [RHEA:20097]
